# Selenocompound metabolism - Mycolicibacterium arabiense
KEGG pathway marz00450
Organism: Mycolicibacterium arabiense (Prokaryotes > Bacteria > Actinomycetota > Mycolicibacterium)
Projected from a reference pathway through KEGG orthologs, so not all of it need apply to this organism.
Class: Metabolism > Metabolism of other amino acids

Reactions
L-Selenocysteine => L-Alanine + Hydrogen selenide. L-Selenocysteine + Reduced acceptor <=> Hydrogen selenide + L-Alanine + Acceptor (R03599, EC 4.4.1.16). Catalysed by cysteine desulfurase / selenocysteine lyase: csd (MARA_13430).
Selenate => Adenylyl selenate. ATP + Selenate <=> Diphosphate + Adenylyl selenate (R04929, EC 2.7.7.4). Catalysed by bifunctional enzyme CysN/CysC: MARA_34160, cysNC (MARA_56450); sulfate adenylyltransferase subunit 2: MARA_34150, cysD (MARA_56440).
Se-Methyl-L-selenocysteine => Methaneselenol. Se-Methyl-L-selenocysteine + H2O <=> Pyruvate + Ammonia + Methaneselenol (R09366, EC 4.4.1.1). Catalysed by cystathionine gamma-lyase: MARA_19250.
L-Selenocysteine => L-Selenocystathionine. O-Phosphorylhomoserine + L-Selenocysteine <=> L-Selenocystathionine + Orthophosphate (R04944, EC 2.5.1.48). Catalysed by cystathionine gamma-synthase: MARA_54040.
Selenohomocysteine => L-Selenomethionine. Selenohomocysteine + 5-Methyltetrahydropteroyltri-L-glutamate <=> L-Selenomethionine + Tetrahydropteroyltri-L-glutamate (R09365, EC 2.1.1.13). Catalysed by 5-methyltetrahydrofolate--homocysteine methyltransferase: MARA_05850.
L-Selenomethionine => Methaneselenol. L-Selenomethionine + H2O <=> Methaneselenol + Ammonia + 2-Oxobutanoate (R04770, EC 4.4.1.1). Catalysed by cystathionine gamma-lyase: MARA_19250.
L-Selenomethionine => Selenomethionyl-tRNA(Met). ATP + L-Selenomethionine + tRNA(Met) <=> AMP + Diphosphate + Selenomethionyl-tRNA(Met) (R04773, EC 6.1.1.10). Catalysed by methionyl-tRNA synthetase: metG (MARA_52560).
L-Selenocysteine => L-Selenocystathionine. O-Succinyl-L-homoserine + L-Selenocysteine <=> L-Selenocystathionine + Succinate (R04946, EC 2.5.1.48). Catalysed by cystathionine gamma-synthase: MARA_54040.
Selenate => Selenite. Selenite + H2O + Ferricytochrome c <=> Selenate + Ferrocytochrome c (R07229, EC 1.97.1.9). Catalysed by putative selenate reductase molybdopterin-binding subunit: MARA_24830.
Selenite => Hydrogen selenide. Hydrogen selenide + 3 NADP+ + 3 H2O <=> Selenite + 3 NADPH + 5 H+ (R03596, EC 1.8.1.9). Catalysed by thioredoxin reductase (NADPH): trxB_1 (MARA_10970), trx_1 (MARA_13350), MARA_25190, MARA_27200, trxB_2 (MARA_38550).
Methylselenic acid => Methaneselenol. 2 NADPH + 2 H+ + Methylselenic acid <=> 2 NADP+ + 2 H2O + Methaneselenol (R09372, EC 1.8.1.9). Catalysed by thioredoxin reductase (NADPH): trxB_1, trx_1, MARA_25190, MARA_27200, trxB_2.
